N(7)-methylguanine-tRNA biosynthesis in Microbacterium lemovicicum

Class: tRNA modification. Proteins placed by automatic annotation (unreviewed entries).

Member: tRNA (guanine(46)-N(7))-methyltransferase (EC 2.1.1.33). Genes: trmB (CVS47_00855, A0A3Q9J2D2)
  guanosine(46) in tRNA + S-adenosyl-L-methionine = N(7)-methylguanosine(46) in tRNA + S-adenosyl-L-homocysteine [RHEA:42708]
